Glutathione metabolism - Thermococcus profundus
KEGG pathway tprf00480
Organism: Thermococcus profundus (Prokaryotes > Archaea > Methanobacteriota > Thermococcus)
Derived from the reference map by orthology, which does not show that the pathway is active here.
Class: Metabolism > Metabolism of other amino acids

Reactions:
  5-Oxoproline => L-Glutamate. ATP + 5-Oxoproline + 2 H2O <=> ADP + Orthophosphate + L-Glutamate (R00251, EC 3.5.2.9). Catalysed by 5-oxoprolinase (ATP-hydrolysing) subunit A: A3L09_04145; 5-oxoprolinase (ATP-hydrolysing) subunit C: A3L09_04135.
  Putrescine => Spermidine. S-Adenosylmethioninamine + Putrescine <=> 5'-Methylthioadenosine + Spermidine (R01920, EC 2.5.1.16). Catalysed by spermidine synthase: A3L09_09245.
  Cadaverine => Aminopropylcadaverine. S-Adenosylmethioninamine + Cadaverine <=> 5'-Methylthioadenosine + Aminopropylcadaverine (R08359, EC 2.5.1.16). Catalysed by spermidine synthase: A3L09_09245.
